Organism: Immundisolibacter cernigliae. Proteins placed by automatic annotation (unreviewed entries).

Sub-pathway: glycine from L-serine
Step 1 of 1: glycine hydroxymethyltransferase (EC 2.1.2.1). Genes: glyA (PG2T_09895, A0A1B1YUH9)
  (6R)-5,10-methylene-5,6,7,8-tetrahydrofolate + glycine + H2O = (6S)-5,6,7,8-tetrahydrofolate + L-serine [RHEA:15481]

Pathway: glycine biosynthesis (amino-acid biosynthesis) in Immundisolibacter cernigliae.
